Pyruvate metabolism in Clostridium tepidum IEH 97212
Subsystem of EMBL GEMs Clostridium tepidum IEH 97212, a genome-scale metabolic model of Clostridium tepidum IEH 97212. It holds 8 reactions and 16 genes.
The model file names no subsystems; reactions are grouped by the subsystem or pathway that their identifiers have in BiGG, VMH, KEGG or MetaCyc, so a group may be only a fragment of its pathway.

1. Acetate kinase (ACKr), EC 2.7.2.15
   Acetate + ATP ⇌ Acetyl phosphate + ADP  (cytosol)
   Genes: WP_078023198.1

2. Phosphotransacetylase (PTAr), EC 2.3.1.8
   Acetyl-CoA + Phosphate ⇌ Acetyl phosphate + Coenzyme A  (cytosol)
   Genes: WP_078023201.1 or WP_078024201.1

3. Alcohol dehydrogenase (ethanol) (ALCD2x), EC 1.1.1.71
   Ethanol + Nicotinamide adenine dinucleotide ⇌ Acetaldehyde + H+ + Nicotinamide adenine dinucleotide - reduced  (cytosol)
   Genes: WP_078023054.1 or WP_078023567.1

4. Acetaldehyde dehydrogenase (acetylating) (ACALD), EC 1.2.1.10
   Acetaldehyde + Coenzyme A + Nicotinamide adenine dinucleotide ⇌ Acetyl-CoA + H+ + Nicotinamide adenine dinucleotide - reduced  (cytosol)
   Genes: WP_078023209.1 or WP_078023567.1 or WP_078054467.1

5. Lactate racemase (LacR), EC 5.1.2.1
   L-Lactate ⇌ D-Lactate  (cytosol)
   Genes: WP_078023864.1

6. D-lactate dehydrogenase (LDH_D), EC 1.1.1.28
   D-Lactate + Nicotinamide adenine dinucleotide ⇌ H+ + Nicotinamide adenine dinucleotide - reduced + Pyruvate  (cytosol)
   Genes: WP_078024078.1 or WP_078024079.1

7. Pyruvate formate lyase (PFL), EC 2.3.1.54
   Coenzyme A + Pyruvate → Acetyl-CoA + Formate  (cytosol)
   Genes: WP_078025105.1 or (WP_078022899.1 and WP_078054478.1) or (WP_078025105.1 and WP_078025106.1)

8. Sodium transport out via ABC system (NAabcO), EC 3.6.3.15, 3.6.3.7
   ATP [cytosol] + H2O [cytosol] + Sodium [cytosol] → ADP [cytosol] + H+ [cytosol] + Phosphate [cytosol] + Sodium [extracellular space]
   Genes: WP_078023810.1 and WP_078023811.1